Pathway: Aminoacyl-tRNA biosynthesis - Borrelia puertoricensis
KEGG pathway bpur00970
Organism: Borrelia puertoricensis (Prokaryotes > Bacteria > Spirochaetota > Borrelia)
Derived from the reference map by orthology, which does not show that the pathway is active here.
Class: Genetic Information Processing > Translation

[Reactions]
L-Tyrosine => L-Tyrosyl-tRNA(Tyr). ATP + L-Tyrosine + tRNA(Tyr) <=> AMP + Diphosphate + L-Tyrosyl-tRNA(Tyr) (R02918, EC 6.1.1.1). Catalysed by tyrosyl-tRNA synthetase: bpuSUM_000363.
L-Alanine => L-Alanyl-tRNA. ATP + L-Alanine + tRNA(Ala) <=> AMP + Diphosphate + L-Alanyl-tRNA (R03038, EC 6.1.1.7). Catalysed by alanyl-tRNA synthetase: bpuSUM_000217.
L-Arginine => L-Arginyl-tRNA(Arg). ATP + L-Arginine + tRNA(Arg) <=> AMP + Diphosphate + L-Arginyl-tRNA(Arg) (R03646, EC 6.1.1.19). Catalysed by arginyl-tRNA synthetase: bpuSUM_000596.
L-Asparagine => L-Asparaginyl-tRNA(Asn). ATP + L-Asparagine + tRNA(Asn) <=> AMP + Diphosphate + L-Asparaginyl-tRNA(Asn) (R03648, EC 6.1.1.22). Catalysed by asparaginyl-tRNA synthetase: asnS (bpuSUM_000101).
L-Asparaginyl-tRNA(Asn) => L-Aspartyl-tRNA(Asn). L-Asparaginyl-tRNA(Asn) + L-Glutamate + Orthophosphate + ADP <=> L-Aspartyl-tRNA(Asn) + L-Glutamine + ATP + H2O (R04212, EC 6.3.5.6). Catalysed by aspartyl-tRNA(Asn)/glutamyl-tRNA(Gln) amidotransferase subunit A: gatA (bpuSUM_000338); aspartyl-tRNA(Asn)/glutamyl-tRNA(Gln) amidotransferase subunit B: gatB (bpuSUM_000337); aspartyl-tRNA(Asn)/glutamyl-tRNA(Gln) amidotransferase subunit C: gatC (bpuSUM_000339).
L-Cysteine => L-Cysteinyl-tRNA(Cys). ATP + L-Cysteine + tRNA(Cys) <=> AMP + Diphosphate + L-Cysteinyl-tRNA(Cys) (R03650, EC 6.1.1.16). Catalysed by cysteinyl-tRNA synthetase: bpuSUM_000601.
Glutaminyl-tRNA => L-Glutamyl-tRNA(Gln). Glutaminyl-tRNA + L-Glutamate + Orthophosphate + ADP <=> L-Glutamyl-tRNA(Gln) + L-Glutamine + ATP + H2O (R03905, EC 6.3.5.7). Catalysed by aspartyl-tRNA(Asn)/glutamyl-tRNA(Gln) amidotransferase subunit A: gatA; aspartyl-tRNA(Asn)/glutamyl-tRNA(Gln) amidotransferase subunit B: gatB; aspartyl-tRNA(Asn)/glutamyl-tRNA(Gln) amidotransferase subunit C: gatC.
Glycine => Glycyl-tRNA(Gly). ATP + Glycine + tRNA(Gly) <=> AMP + Diphosphate + Glycyl-tRNA(Gly) (R03654, EC 6.1.1.14). Catalysed by glycyl-tRNA synthetase: bpuSUM_000364.
L-Histidine => L-Histidyl-tRNA(His). ATP + L-Histidine + tRNA(His) <=> AMP + Diphosphate + L-Histidyl-tRNA(His) (R03655, EC 6.1.1.21). Catalysed by histidyl-tRNA synthetase: bpuSUM_000135.
L-Isoleucine => L-Isoleucyl-tRNA(Ile). ATP + L-Isoleucine + tRNA(Ile) <=> AMP + Diphosphate + L-Isoleucyl-tRNA(Ile) (R03656, EC 6.1.1.5). Catalysed by isoleucyl-tRNA synthetase: bpuSUM_000847.
L-Leucine => L-Leucyl-tRNA. ATP + L-Leucine + tRNA(Leu) <=> AMP + Diphosphate + L-Leucyl-tRNA (R03657, EC 6.1.1.4). Catalysed by leucyl-tRNA synthetase: leuS (bpuSUM_000250).
L-Lysine => L-Lysyl-tRNA. ATP + L-Lysine + tRNA(Lys) <=> AMP + Diphosphate + L-Lysyl-tRNA (R03658, EC 6.1.1.6). Catalysed by lysyl-tRNA synthetase, class I: lysS (bpuSUM_000665).
L-Methionine => L-Methionyl-tRNA. ATP + L-Methionine + tRNA(Met) <=> AMP + Diphosphate + L-Methionyl-tRNA (R03659, EC 6.1.1.10). Catalysed by methionyl-tRNA synthetase: metG (bpuSUM_000590).
L-Methionyl-tRNA + 10-Formyltetrahydrofolate <=> Tetrahydrofolate + N-Formylmethionyl-tRNA (R03940, EC 2.1.2.9). Catalysed by methionyl-tRNA formyltransferase: fmt (bpuSUM_000065).
L-Phenylalanine => L-Phenylalanyl-tRNA(Phe). ATP + L-Phenylalanine + tRNA(Phe) <=> AMP + Diphosphate + L-Phenylalanyl-tRNA(Phe) (R03660, EC 6.1.1.20). Catalysed by phenylalanyl-tRNA synthetase alpha chain: bpuSUM_000514; phenylalanyl-tRNA synthetase beta chain: bpuSUM_000515.
L-Proline => L-Prolyl-tRNA(Pro). ATP + L-Proline + tRNA(Pro) <=> AMP + Diphosphate + L-Prolyl-tRNA(Pro) (R03661, EC 6.1.1.15). Catalysed by prolyl-tRNA synthetase: bpuSUM_000397.
L-Serine => L-Seryl-tRNA(Ser). ATP + L-Serine + tRNA(Ser) <=> AMP + Diphosphate + L-Seryl-tRNA(Ser) (R03662, EC 6.1.1.11). Catalysed by seryl-tRNA synthetase: serS (bpuSUM_000222).
L-Threonine => L-Threonyl-tRNA(Thr). ATP + L-Threonine + tRNA(Thr) <=> AMP + Diphosphate + L-Threonyl-tRNA(Thr) (R03663, EC 6.1.1.3). Catalysed by threonyl-tRNA synthetase: bpuSUM_000726.
L-Tryptophan => L-Tryptophanyl-tRNA(Trp). ATP + L-Tryptophan + tRNA(Trp) <=> AMP + Diphosphate + L-Tryptophanyl-tRNA(Trp) (R03664, EC 6.1.1.2). Catalysed by tryptophanyl-tRNA synthetase: trpS (bpuSUM_000007), trpS (bpuSUM_000862).
L-Valine => L-Valyl-tRNA(Val). ATP + L-Valine + tRNA(Val) <=> AMP + Diphosphate + L-Valyl-tRNA(Val) (R03665, EC 6.1.1.9). Catalysed by valyl-tRNA synthetase: valS (bpuSUM_000746).
L-Aspartate => L-Aspartyl-tRNA(Asp). tRNA(Asp) + L-Aspartate + ATP <=> L-Aspartyl-tRNA(Asp) + Diphosphate + AMP (R05577, EC 6.1.1.12). Catalysed by aspartyl-tRNA synthetase: aspS (bpuSUM_000444).
L-Glutamate => L-Glutamyl-tRNA(Glu). tRNA(Glu) + L-Glutamate + ATP <=> L-Glutamyl-tRNA(Glu) + Diphosphate + AMP (R05578, EC 6.1.1.17). Catalysed by glutamyl-tRNA synthetase: bpuSUM_000365.
L-Serine => L-Seryl-tRNA(Sec). ATP + L-Serine + tRNA(Sec) <=> AMP + Diphosphate + L-Seryl-tRNA(Sec) (R08218, EC 6.1.1.11). Catalysed by seryl-tRNA synthetase: serS.

[Other genes on the map]
bpuSUM_000421: tRNA-Ala [K14218]
bpuSUM_000460: tRNA-Arg [K14219]
bpuSUM_000611: tRNA-Arg [K14219]
bpuSUM_000753: tRNA-Arg [K14219]
bpuSUM_000632: tRNA-Asn [K14220]
bpuSUM_000638: tRNA-Asp [K14221]
bpuSUM_000196: tRNA-Cys [K14222]
bpuSUM_000796: tRNA-Gln [K14223]
bpuSUM_000535: tRNA-Glu [K14224]
bpuSUM_000049: tRNA-Gly [K14225]
bpuSUM_000613: tRNA-Gly [K14225]
bpuSUM_000610: tRNA-His [K14226]
bpuSUM_000420: tRNA-Ile [K14227]
bpuSUM_000249: tRNA-Leu [K14228]
bpuSUM_000574: tRNA-Leu [K14228]
bpuSUM_000612: tRNA-Leu [K14228]
bpuSUM_000768: tRNA-Leu [K14228]
bpuSUM_000536: tRNA-Lys [K14229]
bpuSUM_000537: tRNA-Lys [K14229]
bpuSUM_000209: tRNA-Ile [K14230]
bpuSUM_000620: tRNA-Met [K14230]
bpuSUM_000626: tRNA-Met [K14230]
bpuSUM_000200: tRNA-Phe [K14231]
bpuSUM_000752: tRNA-Pro [K14232]
bpuSUM_000457: tRNA-Ser [K14233]
bpuSUM_000458: tRNA-Ser [K14233]
bpuSUM_000461: tRNA-Ser [K14233]
bpuSUM_000390: tRNA-Thr [K14234]
bpuSUM_000714: tRNA-Thr [K14234]
bpuSUM_000388: tRNA-Trp [K14235]
bpuSUM_000715: tRNA-Tyr [K14236]
bpuSUM_000695: tRNA-Val [K14237]
